Organism: Pigmentiphaga kullae. Proteins placed by automatic annotation (unreviewed entries).

Sub-pathway: FMN from riboflavin (ATP route)
Step 1 of 1: riboflavin kinase (EC 2.7.1.26); FAD synthase (EC 2.7.7.2). Genes: EV675_5310 (A0A4Q7N959)
  riboflavin + ATP = FMN + ADP + H(+) [RHEA:14357]
  FMN + ATP + H(+) = FAD + diphosphate [RHEA:17237]

Pathway: FMN biosynthesis (cofactor biosynthesis) in Pigmentiphaga kullae.
